(R)-pantothenate biosynthesis in Marinobacter pelagius

Class: Cofactor biosynthesis. Proteins placed by automatic annotation (unreviewed entries).

Sub-pathway: (R)-pantoate from 3-methyl-2-oxobutanoate
Step 1 of 2: 3-methyl-2-oxobutanoate hydroxymethyltransferase (EC 2.1.2.11). Genes: panB (SAMN04487961_0031, A0A1I4QAR2)
  (6R)-5,10-methylene-5,6,7,8-tetrahydrofolate + 3-methyl-2-oxobutanoate + H2O = 2-dehydropantoate + (6S)-5,6,7,8-tetrahydrofolate [RHEA:11824]
Step 2 of 2: 2-dehydropantoate 2-reductase (EC 1.1.1.169). Genes: SAMN04487961_0250 (A0A1I4QTV5), SAMN04487961_2153 (A0A1I4W8S0)
  (R)-pantoate + NADP(+) = 2-dehydropantoate + NADPH + H(+) [RHEA:16233]

Sub-pathway: (R)-pantothenate from (R)-pantoate and beta-alanine
Step 1 of 1: pantoate--beta-alanine ligase (AMP-forming) (EC 6.3.2.1). Genes: panC (SAMN04487961_0032, A0A1I4QBI5)
  (R)-pantoate + beta-alanine + ATP = (R)-pantothenate + AMP + diphosphate + H(+) [RHEA:10912]
